Organism: Pseudomonas aeruginosa PAO1, genome GCF_000006765.1 (Gammaproteobacteria); 8 of 9 orthologous groups of one pathway present.

- SecA, Preprotein translocase subunit SecA (COG0653): PA1034 (NP_249725.1, 66 aa), PA4403 (NP_253093.1, 916 aa)
- SecB, Preprotein translocase subunit SecB (COG1952): PA5128 (NP_253815.1, 163 aa)
- SecE, Preprotein translocase subunit SecE (COG0690): PA4276 (NP_252966.1, 122 aa)
- SecG, Protein translocase subunit SecG (COG1314): PA4747 (NP_253435.1, 129 aa)
- SecY, Preprotein translocase subunit SecY (COG0201): PA4243 (NP_252933.1, 442 aa)
- Srp, Signal recognition particle GTPase Srp/Ffh (COG0541): PA3746 (NP_252435.1, 457 aa)
- FtsY, Signal recognition particle GTPase FtsY (COG0552): PA0373 (NP_249064.1, 455 aa)
- YidC, Membrane protein insertase Oxa1/YidC/SpoIIIJ (COG0706): PA5568 (NP_254255.1, 578 aa)
Not found in this genome: Oxa1 (COG1422)

Pathway or system: Sec pathway.
